# 4-trimethylaminobutyraldehyde dehydrogenase (Aldh9a1, UniProt Q6GMM4)

Organism: Rattus norvegicus
EC: 1.2.1.47; 1.2.1.3
Copies in the complex: 4

## Function
Converts gamma-trimethylaminobutyraldehyde into gamma-butyrobetaine.

## Reactions catalysed
4-Trimethylammoniobutanal + NAD + Water => 4-Trimethylammoniobutanoic acid + NADH + Hydrogen Ion